Glycolysis / Gluconeogenesis in Pseudomonas resinovorans NBRC 106553
Subsystem of EMBL GEMs Pseudomonas resinovorans NBRC 106553, a genome-scale metabolic model of Pseudomonas resinovorans NBRC 106553. It holds 14 reactions and 20 genes.
The model file names no subsystems; reactions are grouped by the subsystem or pathway that their identifiers have in BiGG, VMH, KEGG or MetaCyc, so a group may be only a fragment of its pathway.

- Ethanol + Nicotinamide adenine dinucleotide phosphate <-> Acetaldehyde + H+ + Nicotinamide adenine dinucleotide phosphate - reduced in the cytosol. Alcohol dehydrogenase (ethanol, NADP) (EC 1.1.1.1, 1.1.1.184, 1.1.1.2), encoded by WP_016490392.1 or WP_016492861.1.
- D-Glycerate 2-phosphate <-> H2O + Phosphoenolpyruvate in the cytosol. Enolase (EC 4.2.1.11), encoded by WP_016494375.1.
- ADP + H+ + Phosphoenolpyruvate -> ATP + Pyruvate in the cytosol. Pyruvate kinase (EC 2.7.1.40), encoded by WP_016491840.1 or WP_016494506.1.
- Coenzyme A + Nicotinamide adenine dinucleotide + Pyruvate -> Acetyl-CoA + CO2 + Nicotinamide adenine dinucleotide - reduced in the cytosol. Pyruvate dehydrogenase (EC 2.3.1.12), encoded by (WP_016492100.1 and WP_016495098.1 and WP_016495099.1) or (WP_016492394.1 and WP_016495098.1 and WP_016495099.1).
- ATP + H2O + Pyruvate -> AMP + 2 H+ + Phosphoenolpyruvate + Phosphate in the cytosol. Phosphoenolpyruvate synthase (EC 2.7.9.2), encoded by WP_016493588.1.
- D-Fructose 1,6-bisphosphate <-> Dihydroxyacetone phosphate + Glyceraldehyde 3-phosphate in the cytosol. Fructose-bisphosphate aldolase (EC 4.1.2.13), encoded by WP_016490321.1.
- Dihydroxyacetone phosphate <-> Glyceraldehyde 3-phosphate in the cytosol. Triose-phosphate isomerase (EC 5.3.1.1), encoded by WP_041770435.1.
- Glyceraldehyde 3-phosphate + Nicotinamide adenine dinucleotide + Phosphate <-> 3-Phospho-D-glyceroyl phosphate + H+ + Nicotinamide adenine dinucleotide - reduced in the cytosol. Glyceraldehyde-3-phosphate dehydrogenase (EC 1.2.1.59), encoded by WP_016491545.1 or WP_016493450.1 or WP_041770621.1.
- 3-Phospho-D-glyceroyl phosphate + H+ + Nicotinamide adenine dinucleotide phosphate - reduced -> Glyceraldehyde 3-phosphate + Nicotinamide adenine dinucleotide phosphate + Phosphate in the cytosol. Glyceraldehyde-3-phosphate dehydrogenase (NAD(P)+) (phosphorylating) (EC 1.2.1.59), encoded by WP_016493450.1.
- 3-Phospho-D-glycerate + ATP <-> 3-Phospho-D-glyceroyl phosphate + ADP in the cytosol. Phosphoglycerate kinase (EC 2.7.2.3), encoded by WP_016490318.1.
- D-Fructose 1,6-bisphosphate + H2O -> D-Fructose 6-phosphate + Phosphate in the cytosol. Fructose-bisphosphatase (EC 3.1.3.11), encoded by WP_016495175.1.
- D-Glucose 6-phosphate <-> D-Fructose 6-phosphate in the cytosol. Glucose-6-phosphate isomerase (EC 5.3.1.9), encoded by WP_016494752.1.
- ATP + D-Glucose -> ADP + D-Glucose 6-phosphate + H+ in the cytosol. Hexokinase (D-glucose:ATP) (EC 2.7.1.2), no gene assigned.
- D-Glycerate 2-phosphate <-> 3-Phospho-D-glycerate in the cytosol. Phosphoglycerate mutase (EC 5.4.2.12), encoded by WP_016493402.1 or WP_016495205.1.